A KEGG organism pathway
Organism: Methylocystis echinoides (Prokaryotes > Bacteria > Alphaproteobacteria > Methylocystis)
The steps and any description are KEGG's general ones. This genome's genes are matched to them by orthology.
Only part of this genome's gene assignments is listed here.

## Reaction sequence 1
1. D-Glucose 1-phosphate => dTDP-glucose. dTTP + D-Glucose 1-phosphate <=> Diphosphate + dTDP-glucose (R02328, EC 2.7.7.24). Catalysed by glucose-1-phosphate thymidylyltransferase: rfbA (RVU70_11020).
2. dTDP-glucose => dTDP-4-oxo-6-deoxy-D-glucose. dTDP-glucose <=> dTDP-4-oxo-6-deoxy-D-glucose + H2O (R06513, EC 4.2.1.46). Catalysed by dTDP-glucose 4,6-dehydratase: rfbB (RVU70_11030).
3. dTDP-4-oxo-6-deoxy-D-glucose <=> dTDP-4-dehydro-beta-L-rhamnose (R06514, EC 5.1.3.13). Catalysed by dTDP-4-dehydrorhamnose 3,5-epimerase: rfbC (RVU70_11025).
4. dTDP-4-dehydro-beta-L-rhamnose => dTDP-L-rhamnose. dTDP-L-rhamnose + NADP+ <=> dTDP-4-dehydro-beta-L-rhamnose + NADPH + H+ (R02777, EC 1.1.1.133). Catalysed by dTDP-4-dehydrorhamnose reductase: rfbD (RVU70_09385).

## Further reactions
- D-Glucose 1-phosphate <=> D-Glucose 6-phosphate (R08639, EC 5.4.2.2). Catalysed by phosphoglucomutase: RVU70_12555.

This pathway is Streptomycin biosynthesis - Methylocystis echinoides.
KEGG pathway meci00521
Class: Metabolism > Biosynthesis of other secondary metabolites

## Modules complete in this genome
- dTDP-L-Rha biosynthesis, Glc-1P => dTDP-L-Rha (M00793)
